Ascorbate and aldarate metabolism - Heliorestis convoluta
KEGG pathway hcv00053
Organism: Heliorestis convoluta (Prokaryotes > Bacteria > Clostridia > Heliorestis)
The steps and any description are KEGG's general ones. This genome's genes are matched to them by orthology.
Class: Metabolism > Carbohydrate metabolism

UDP-GlcA/GalA biosynthesis, UDP-Glc => UDP-GlcA => UDP-GalA (module M00999, complete in this genome):
1. UDP-glucose => UDP-glucuronate. UDP-glucose + H2O + 2 NAD+ <=> UDP-glucuronate + 2 NADH + 2 H+ (R00286, EC 1.1.1.22). Catalysed by UDPglucose 6-dehydrogenase: FTV88_1044, FTV88_1165, ugdH (FTV88_2716).
2. UDP-glucuronate <=> UDP-D-galacturonate (R01385, EC 5.1.3.6). Catalysed by UDP-glucuronate 4-epimerase: FTV88_1166, FTV88_1045.

Modules complete in this genome:
  UDP-GlcA/GalA biosynthesis, UDP-Glc => UDP-GlcA => UDP-GalA (M00999)
